Pathway: Sulfur relay system - Escherichia coli BL21(DE3)
KEGG pathway ebe04122
Organism: Escherichia coli BL21(DE3) (Prokaryotes > Bacteria > Enterobacteria > Escherichia)
Derived from the reference map by orthology, which does not show that the pathway is active here.
Class: Genetic Information Processing > Folding, sorting and degradation

[Interactions and regulation (reference wiring, genes placed by orthology)]
* iscS activates sseA.
* iscS activates sirA.
* sirA activates yheN.
* yheN activates yheM and yccK.
* yccK activates mnmA by binding.
* moaD binds moeB.
* moaD activates moaE.
* ynjE is linked to iscS (relation type not given).
* iscS activates moeB.
* yheL activates yheM.
* iscS activates thiI.
* thiI binds thiF.
* thiS activates thiF.

[Genes]
* iscS (B21_02386): cysteine desulfurase monomer, subunit of cysteine desulfurase [K04487; EC 2.8.1.7]
* sseA (B21_02375): 3-mercaptopyruvate:cyanide sulfurtransferase [K01011; EC 2.8.1.1, 2.8.1.2]
* sirA (B21_03272): sulfur transfer protein [K04085; EC 2.8.1.-]
* yheL (B21_03145): sulfur transfer protein complex, TusB subunit, subunit of sulfur transfer protein complex [K07237]
* yheM (B21_03146): sulfur transfer protein complex, TusC subunit, subunit of sulfur transfer protein complex [K07236]
* yheN (B21_03147): sulfur transfer protein complex, TusD subunit, subunit of sulfur transfer protein complex [K07235; EC 2.8.1.-]
* yccK (B21_00980): sulfur transfer protein [K11179; EC 2.8.1.-]
* mnmA (B21_01139): tRNA (5-methylaminomethyl-2-thiouridylate)-methyltransferase [K00566; EC 2.8.1.13]
* moaE (B21_00769): molybdopterin synthase large subunit, subunit of molybdopterin synthase [K03635; EC 2.8.1.12]
* moaA (B21_00765): molybdopterin biosynthesis protein A [K03639; EC 4.1.99.22]
* moaD (B21_00768): molybdopterin synthase small subunit, subunit of molybdopterin synthase [K03636]
* ynjE (B21_01714): YnjE sulfurtransferase [K21028; EC 2.8.1.11]
* moeB (B21_00810): molybdopterin biosynthesis [K21029; EC 2.7.7.80]
* moaC (B21_00767): molybdopterin biosynthesis protein C [K03637; EC 4.6.1.17]
* mog (B21_00009): predicted molybdochelatase [K03831; EC 2.7.7.75]
* moaB (B21_00766): MoaB subunit, subunit of molybdopterin biosynthesis protein B [K03638; EC 2.7.7.75]
* thiI (B21_00375): thiI [K03151; EC 2.8.1.4]
* thiS (B21_03821): ThiS protein [K03154]
* thiF (B21_03822): thiamin (thiazole moiety) biosynthesis protein [K03148; EC 2.7.7.73]
